A KEGG organism pathway
Organism: Sulfitobacter pontiacus (Prokaryotes > Bacteria > Alphaproteobacteria > Sulfitobacter)
The steps and any description are KEGG's general ones. This genome's genes are matched to them by orthology.
Only part of this genome's gene assignments is listed here.

Reaction sequence 1
1) Propanoyl-CoA => (S)-Methylmalonyl-CoA. ATP + Propanoyl-CoA + HCO3- <=> ADP + Orthophosphate + (S)-Methylmalonyl-CoA (R01859, EC 6.4.1.3). Catalysed by propionyl-CoA carboxylase alpha subunit: G6548_06635; propionyl-CoA carboxylase beta subunit: G6548_06610.
2) (S)-Methylmalonyl-CoA <=> (R)-Methylmalonyl-CoA. (R)-Methylmalonyl-CoA <=> (S)-Methylmalonyl-CoA (R02765, EC 5.1.99.1). Catalysed by methylmalonyl-CoA/ethylmalonyl-CoA epimerase: mce (G6548_03520).
3) (R)-Methylmalonyl-CoA <=> Succinyl-CoA (R00833, EC 5.4.99.2). Catalysed by methylmalonyl-CoA mutase: scpA (G6548_06650).

Reaction sequence 2 (genes listed for only part of it)
1) L-Leucine <=> 4-Methyl-2-oxopentanoate. L-Leucine + 2-Oxoglutarate <=> 4-Methyl-2-oxopentanoate + L-Glutamate (R01090, EC 2.6.1.42). Catalysed by branched-chain amino acid aminotransferase: G6548_02155, G6548_02635, G6548_04285.
2) 4-Methyl-2-oxopentanoate + Enzyme N6-(lipoyl)lysine => [Dihydrolipoyllysine-residue (2-methylpropanoyl)transferase] S-(3-methylbutanoyl)dihydrolipoyllysine. Reaction R07601 then R07602.
3) [Dihydrolipoyllysine-residue (2-methylpropanoyl)transferase] S-(3-methylbutanoyl)dihydrolipoyllysine => 3-Methylbutanoyl-CoA + Enzyme N6-(dihydrolipoyl)lysine. Reaction R04097.
4) Enzyme N6-(dihydrolipoyl)lysine => Enzyme N6-(lipoyl)lysine. Enzyme N6-(dihydrolipoyl)lysine + NAD+ <=> Enzyme N6-(lipoyl)lysine + NADH + H+ (R07618, EC 1.8.1.4). Catalysed by dihydrolipoyl dehydrogenase: lpdA (G6548_04085), lpdA (G6548_08305).
5) From the product of step 3: 3-Methylbutanoyl-CoA => 3-Methylcrotonyl-CoA. 3-Methylbutanoyl-CoA + FAD <=> 3-Methylcrotonyl-CoA + FADH2 (R04095, EC 1.3.8.4, 1.3.8.7). Catalysed by acyl-CoA dehydrogenase: G6548_15165, G6548_16100; isovaleryl-CoA dehydrogenase: G6548_11250.
6) 3-Methylcrotonyl-CoA => 3-Methylglutaconyl-CoA. ATP + 3-Methylcrotonyl-CoA + HCO3- <=> ADP + Orthophosphate + 3-Methylglutaconyl-CoA (R04138, EC 6.4.1.4). Catalysed by 3-methylcrotonyl-CoA carboxylase alpha subunit: G6548_11230; 3-methylcrotonyl-CoA carboxylase beta subunit: G6548_11235.
7) 3-Methylglutaconyl-CoA <=> (S)-3-Hydroxy-3-methylglutaryl-CoA. (S)-3-Hydroxy-3-methylglutaryl-CoA <=> 3-Methylglutaconyl-CoA + H2O (R02085, EC 4.2.1.18). Catalysed by methylglutaconyl-CoA hydratase: G6548_11215.
8) (S)-3-Hydroxy-3-methylglutaryl-CoA => Acetoacetate. (S)-3-Hydroxy-3-methylglutaryl-CoA <=> Acetyl-CoA + Acetoacetate (R01360, EC 4.1.3.4). Catalysed by hydroxymethylglutaryl-CoA lyase: G6548_11220.

Further reactions
  (S)-2-Methylbutanoyl-CoA => 2-Methylbut-2-enoyl-CoA. (S)-2-Methylbutanoyl-CoA + Acceptor <=> 2-Methylbut-2-enoyl-CoA + Reduced acceptor (R03172, EC 1.3.8.7). Catalysed by acyl-CoA dehydrogenase: G6548_15165, G6548_16100.
  2-Methylbut-2-enoyl-CoA => (2S,3S)-3-Hydroxy-2-methylbutanoyl-CoA. (2S,3S)-3-Hydroxy-2-methylbutanoyl-CoA <=> 2-Methylbut-2-enoyl-CoA + H2O (R04204, EC 4.2.1.17). Catalysed by 3-hydroxyacyl-CoA dehydrogenase / enoyl-CoA hydratase / 3-hydroxybutyryl-CoA epimerase: G6548_12965.
  (2S,3S)-3-Hydroxy-2-methylbutanoyl-CoA <=> 2-Methylacetoacetyl-CoA. (2S,3S)-3-Hydroxy-2-methylbutanoyl-CoA + NAD+ <=> 2-Methylacetoacetyl-CoA + NADH + H+ (R04203, EC 1.1.1.35). Catalysed by 3-hydroxyacyl-CoA dehydrogenase / enoyl-CoA hydratase / 3-hydroxybutyryl-CoA epimerase: G6548_12965.
  Acetyl-CoA <=> Acetoacetyl-CoA. 2 Acetyl-CoA <=> CoA + Acetoacetyl-CoA (R00238, EC 2.3.1.9). Catalysed by acetyl-CoA C-acetyltransferase: G6548_00795, G6548_12955, G6548_13355, G6548_15085, G6548_15460, G6548_16160, G6548_16180, G6548_17290.
  2-Methylpropanoyl-CoA => 2-Methylprop-2-enoyl-CoA. 2-Methylpropanoyl-CoA + Acceptor <=> 2-Methylprop-2-enoyl-CoA + Reduced acceptor (R02661, EC 1.3.8.7). Catalysed by acyl-CoA dehydrogenase: G6548_15165, G6548_16100.
  2-Methylprop-2-enoyl-CoA => (S)-3-Hydroxyisobutyryl-CoA. 2-Methylprop-2-enoyl-CoA + H2O <=> (S)-3-Hydroxyisobutyryl-CoA (R04224, EC 4.2.1.17). Catalysed by 3-hydroxyacyl-CoA dehydrogenase / enoyl-CoA hydratase / 3-hydroxybutyryl-CoA epimerase: G6548_12965.
  (S)-3-Hydroxyisobutyrate <=> (S)-Methylmalonate semialdehyde. (S)-3-Hydroxyisobutyrate + NAD+ <=> (S)-Methylmalonate semialdehyde + NADH + H+ (R05066, EC 1.1.1.31). Catalysed by 3-hydroxyisobutyrate dehydrogenase: mmsB (G6548_08320), G6548_09620.
  (S)-Methylmalonate semialdehyde => Methylmalonate. (S)-Methylmalonate semialdehyde + NAD+ + H2O <=> Methylmalonate + NADH + H+ (R03869, EC 1.2.1.3). Catalysed by aldehyde dehydrogenase (NAD+): G6548_00570, G6548_00765, G6548_15530.
  Methylmalonate => (R)-Methylmalonyl-CoA. Methylmalonate + CoA + ATP <=> (R)-Methylmalonyl-CoA + AMP + Diphosphate (R03383, EC 6.2.1.-). Catalysed by malonyl-CoA/methylmalonyl-CoA synthetase: G6548_06310.
  3-Methylcrotonyl-CoA <=> 3-Hydroxyisovaleryl-CoA. 3-Hydroxyisovaleryl-CoA <=> 3-Methylcrotonyl-CoA + H2O (R04137, EC 4.2.1.17). Catalysed by 3-hydroxyacyl-CoA dehydrogenase / enoyl-CoA hydratase / 3-hydroxybutyryl-CoA epimerase: G6548_12965.
  Acetoacetate <=> Acetoacetyl-CoA. Succinyl-CoA + Acetoacetate <=> Succinate + Acetoacetyl-CoA (R00410, EC 2.8.3.5). Catalysed by 3-oxoacid CoA-transferase subunit A: G6548_04635; 3-oxoacid CoA-transferase subunit B: G6548_04630.
  Acetoacetate => Acetoacetyl-CoA. ATP + Acetoacetate + CoA <=> AMP + Diphosphate + Acetoacetyl-CoA (R01357, EC 6.2.1.16). Catalysed by acetoacetyl-CoA synthetase: G6548_15135.
  L-Valine <=> 3-Methyl-2-oxobutanoic acid. L-Valine + 2-Oxoglutarate <=> 3-Methyl-2-oxobutanoic acid + L-Glutamate (R01214, EC 2.6.1.42). Catalysed by branched-chain amino acid aminotransferase: G6548_02155, G6548_02635, G6548_04285.
  2-Methyl-3-oxopropanoate => Propanoyl-CoA. 2-Methyl-3-oxopropanoate + CoA + NAD+ <=> Propanoyl-CoA + CO2 + NADH + H+ (R00922, EC 1.2.1.27). Catalysed by malonate-semialdehyde dehydrogenase (acetylating) / methylmalonate-semialdehyde dehydrogenase: G6548_08335.
  L-Isoleucine <=> (S)-3-Methyl-2-oxopentanoic acid. L-Isoleucine + 2-Oxoglutarate <=> (S)-3-Methyl-2-oxopentanoic acid + L-Glutamate (R02199, EC 2.6.1.42). Catalysed by branched-chain amino acid aminotransferase: G6548_02155, G6548_02635, G6548_04285.
  L-3-Aminoisobutanoate <=> (S)-Methylmalonate semialdehyde. L-3-Aminoisobutanoate + 2-Oxoglutarate <=> (S)-Methylmalonate semialdehyde + L-Glutamate (R04188, EC 2.6.1.22). Catalysed by 4-aminobutyrate aminotransferase / (S)-3-amino-2-methylpropionate transaminase / 5-aminovalerate transaminase: gabT (G6548_01690).

Name of this pathway: Valine, leucine and isoleucine degradation - Sulfitobacter pontiacus
KEGG pathway spot00280
Class: Metabolism > Amino acid metabolism

Modules complete in this genome
  Propanoyl-CoA metabolism, propanoyl-CoA => succinyl-CoA (M00741)
